7-cyano-7-deazaguanine biosynthesis in Gordonibacter pamelaeae 7-10-1-b

Class: Purine metabolism. Proteins placed by automatic annotation (unreviewed entries).

Member: 6-carboxytetrahydropterin synthase (EC 4.1.2.50). Genes: GPA_06370 (D6E736), GPA_29860 (D6EB09)
  7,8-dihydroneopterin 3'-triphosphate + H2O = 6-carboxy-5,6,7,8-tetrahydropterin + triphosphate + acetaldehyde + 2 H(+) [RHEA:27966]
